Pathway: DNA replication - Olea europaea var. sylvestris (wild olive)
KEGG pathway oeu03030
Organism: Olea europaea var. sylvestris (wild olive) (Eukaryotes > Plants > Eudicots > Olive family)
Projected from a reference pathway through KEGG orthologs, so not all of it need apply to this organism.
Class: Genetic Information Processing > Replication and repair

A complex network of interacting proteins and enzymes is required for DNA replication. Generally, DNA replication follows a multistep enzymatic pathway. At the DNA replication fork, a DNA helicase (DnaB or MCM complex) precedes the DNA synthetic machinery and unwinds the duplex parental DNA in cooperation with the SSB or RPA. On the leading strand, replication occurs continuously in a 5 to 3 direction, whereas on the lagging strand, DNA replication occurs discontinuously by synthesis and joining of short Okazaki fragments. In prokaryotes, the leading strand replication apparatus consists of a DNA polymerase (pol III core), a sliding clamp (beta), and a clamp loader (gamma delta complex). The DNA primase (DnaG) is needed to form RNA primers. Normally, during replication of the lagging-strand DNA template, an RNA primer is removed either by an RNase H or by the 5 to 3 exonuclease activity of DNA pol I, and the DNA ligase joins the Okazaki fragments. In eukaryotes, three DNA polymerases (alpha, delta, and epsilon) have been identified. DNA primase forms a permanent complex with DNA polymerase alpha. PCNA and RFC function as a clamp and a clamp loader. FEN 1 and RNase H1 remove the RNA from the Okazaki fragments and DNA ligase I joins the DNA.

## Genes
* 111366800: uncharacterized protein LOC111366800 [K10756]
* 111366829: DNA polymerase delta catalytic subunit [K02327; EC 2.7.7.7]
* 111367330: DNA polymerase alpha catalytic subunit isoform X1 [K02320; EC 2.7.7.7]
* 111368686: replication protein A 32 kDa subunit B isoform X1 [K10739]
* 111368878: uncharacterized protein LOC111368878 isoform X1 [K03504]
* 111369456: DNA replication licensing factor MCM7 [K02210; EC 5.6.2.3]
* 111371985: replication factor C subunit 2-like [K10755]
* 111372408: replication protein A 70 kDa DNA-binding subunit B-like [K07466]
* 111375424: replication protein A 32 kDa subunit A-like isoform X1 [K10739]
* 111378156: replication factor C subunit 5-like [K10756]
* 111379511: DNA polymerase epsilon subunit 3 isoform X1 [K02326; EC 2.7.7.7]
* 111380341: ribonuclease H2 subunit A isoform X1 [K10743; EC 3.1.26.4]
* 111380526: uncharacterized protein LOC111380526 [K10756]
* 111381259: single-stranded DNA-binding protein, mitochondrial isoform X1 [K03111]
* 111383059: DNA polymerase epsilon catalytic subunit A-like [K02324; EC 2.7.7.7]
* 111383078: DNA polymerase epsilon subunit 3-like [K02326; EC 2.7.7.7]
* 111383639: proliferating cell nuclear antigen-like [K04802]
* 111384517: DNA polymerase delta subunit 4 [K03505]
* 111384538: flap endonuclease 1 isoform X1 [K04799; EC 3.1.-.-]
* 111385590: replication factor C subunit 3 [K10756]
* 111386701: DNA ligase 1-like [K10747; EC 6.5.1.1, 6.5.1.6, 6.5.1.7]
* 111387325: replication protein A 70 kDa DNA-binding subunit A-like [K07466]
* 111389793: replication factor C subunit 3 [K10756]
* 111391308: replication factor C subunit 1 [K10754]
* 111393858: proliferating cell nuclear antigen [K04802]
* 111393964: DNA ligase 1-like [K10747; EC 6.5.1.1, 6.5.1.6, 6.5.1.7]
* 111394000: DNA primase small subunit [K02684; EC 2.7.7.102]
* 111397116: DNA replication licensing factor MCM3 homolog 2 [K02541; EC 5.6.2.3]
* 111398545: replication factor C subunit 2 [K10755]
* 111399690: DNA polymerase delta small subunit [K02328]
* 111400593: DNA polymerase alpha catalytic subunit-like [K02320; EC 2.7.7.7]
* 111403318: ribonuclease H2 subunit B [K10744]
* 111403368: DNA polymerase alpha subunit B [K02321]
* 111403404: probable DNA primase large subunit [K02685]
* 111403957: DNA polymerase I A, chloroplastic/mitochondrial-like [K02335; EC 2.7.7.7]
* 111404055: replication protein A 14 kDa subunit B [K10740]
* 111404198: DNA replication licensing factor MCM5 [K02209; EC 5.6.2.3]
* 111406215: DNA replication licensing factor MCM2 [K02540; EC 5.6.2.3]
* 111407295: uncharacterized protein C12B10.15c [K10745]
* 111407771: proliferating cell nuclear antigen [K04802]
* 111410414: replication factor C subunit 3-like [K10756]
* 111411186: DNA polymerase epsilon subunit B [K02325; EC 2.7.7.7]
* 111411607: DNA replication ATP-dependent helicase/nuclease DNA2 isoform X1 [K10742; EC 5.6.2.3, 3.1.-.-]
* 111412103: DNA replication licensing factor MCM4-like [K02212; EC 5.6.2.3]
* 111412645: DNA replication licensing factor MCM6-like [K02542; EC 5.6.2.3]
